beta-Alanine metabolism in unclassified Alistipes (metagenomic species pangenome msp_1837)
Subsystem of Gut microbiome atlas model msp_1837, a genome-scale metabolic model of unclassified Alistipes (metagenomic species pangenome msp_1837). It holds 4 reactions.
The model file names no subsystems; reactions are grouped by the subsystem or pathway that their identifiers have in BiGG, VMH, KEGG or MetaCyc, so a group may be only a fragment of its pathway.

1. L-Aspartate 1-carboxy-lyase (rxn00346), EC 4.1.1.11, 4.1.1.15
   L-Aspartate + H+ → CO2 + beta-Alanine  (cytosol)

2. 3-Aminopropanoate:2-oxoglutarate aminotransferase (rxn00657), EC 2.6.1.19, 2.6.1.55
   2-Oxoglutarate + beta-Alanine ⇌ L-Glutamate + 3-Oxopropanoate  (cytosol)

3. (R)-Pantoate:beta-alanine ligase (AMP-forming) (rxn01791), EC 6.3.2.1
   ATP + beta-Alanine + Pantoate → PPi + AMP + PAN  (cytosol)

4. Propanoyl-CoA:(acceptor) 2,3-oxidoreductase (rxn00673), EC 1.3.99.3
   Acrylyl-CoA + FADH2 → FAD + Propionyl-CoA  (cytosol)